One subsystem of Gut microbiome atlas model msp_1245, a genome-scale metabolic model of Parvimonas sp. KA00067 (metagenomic species pangenome msp_1245): 7 reactions.
The model file names no subsystems; reactions are grouped by the subsystem or pathway that their identifiers have in BiGG, VMH, KEGG or MetaCyc, so a group may be only a fragment of its pathway.

- H2O + Selenomethionine <-> NH3 + 2-Oxobutyrate + Methaneselenol in the cytosol. Selenomethionine methanethiol-lyase (deaminating) (EC 4.4.1.11), no gene assigned.
- Selenocysteine + O-Succinylhomoserine <-> Succinate + H+ + Selenocystathionine in the cytosol. O-Succinyl-L-homoserine succinate-lyase (adding cysteine) (EC 2.5.1.48), no gene assigned.
- H2O + Selenocystathionine -> NH3 + Pyruvate + Selenohomocysteine in the cytosol. Selenocystathionine L-homocysteine-lyase (deaminating) (EC 4.4.1.8), no gene assigned.
- Selenocysteine + O-Phosphorylhomoserine <-> Phosphate + H+ + Selenocystathionine in the cytosol. O-Phosphorylhomoserine succinate-lyase (adding cysteine) (EC 2.5.1.48), no gene assigned.
- 3 NADPH + 3 H+ + Selenite -> 3 H2O + 3 NADP + Selenide in the cytosol. Hydrogen selenide:NADP+ oxidoreductase (EC 1.8.1.-), no gene assigned.
- H2O + ATP + Selenide <-> Phosphate + AMP + 2 H+ + Selenophosphate in the cytosol. ATP:selenide, water phosphotransferase (EC 2.7.9.3), no gene assigned.
- 2 H+ + Selenophosphate + L-Seryl-tRNA(Sec) <-> Phosphate + L-Selenocysteinyl-tRNA(Sec) in the cytosol. selenocysteine synthase (EC 2.9.1.1), no gene assigned.

Subsystem: Selenocompound metabolism